Pantothenate and CoA biosynthesis - Thermobacillus composti
KEGG pathway tco00770
Organism: Thermobacillus composti (Prokaryotes > Bacteria > Bacilli > Thermobacillus)
Genes are placed on KEGG's reference pathway by orthology. The organism may not use every step.
Class: Metabolism > Metabolism of cofactors and vitamins

Pantothenate biosynthesis, valine/L-aspartate => pantothenate (module M00119, complete in this genome):
Step 1: L-Valine <=> 3-Methyl-2-oxobutanoic acid. L-Valine + 2-Oxoglutarate <=> 3-Methyl-2-oxobutanoic acid + L-Glutamate (R01214, EC 2.6.1.42). Catalysed by branched-chain amino acid aminotransferase: Theco_1675, Theco_2528.
Step 2: 3-Methyl-2-oxobutanoic acid => 2-Dehydropantoate. 5,10-Methylenetetrahydrofolate + 3-Methyl-2-oxobutanoic acid + H2O <=> Tetrahydrofolate + 2-Dehydropantoate (R01226, EC 2.1.2.11). Catalysed by 3-methyl-2-oxobutanoate hydroxymethyltransferase: Theco_1817.
Step 3: 2-Dehydropantoate <=> (R)-Pantoate. (R)-Pantoate + NADP+ <=> 2-Dehydropantoate + NADPH + H+ (R02472, EC 1.1.1.169). Catalysed by 2-dehydropantoate 2-reductase: Theco_2331.
Step 4: New starting compound: L-Aspartate => beta-Alanine. L-Aspartate <=> beta-Alanine + CO2 (R00489, EC 4.1.1.11). Catalysed by aspartate 1-decarboxylase: Theco_1815.
Step 5: (R)-Pantoate + beta-Alanine => Pantothenate. ATP + (R)-Pantoate + beta-Alanine <=> AMP + Diphosphate + Pantothenate (R02473, EC 6.3.2.1). Catalysed by pantoate--beta-alanine ligase: Theco_1816.

Coenzyme A biosynthesis, pantothenate => CoA (module M00120, complete in this genome):
Step 1: Pantothenate => D-4'-Phosphopantothenate. ATP + Pantothenate <=> ADP + D-4'-Phosphopantothenate (R03018, EC 2.7.1.33). Catalysed by type III pantothenate kinase: Theco_3678; type II pantothenate kinase: Theco_1606.
Step 2: D-4'-Phosphopantothenate => (R)-4'-Phosphopantothenoyl-L-cysteine. CTP + D-4'-Phosphopantothenate + L-Cysteine <=> CMP + Diphosphate + (R)-4'-Phosphopantothenoyl-L-cysteine (R04231, EC 6.3.2.5). Catalysed by phosphopantothenoylcysteine decarboxylase / phosphopantothenate---cysteine ligase: Theco_2187.
Step 3: (R)-4'-Phosphopantothenoyl-L-cysteine => Pantetheine 4'-phosphate. (R)-4'-Phosphopantothenoyl-L-cysteine <=> Pantetheine 4'-phosphate + CO2 (R03269, EC 4.1.1.36). Catalysed by phosphopantothenoylcysteine decarboxylase / phosphopantothenate---cysteine ligase: Theco_2187.
Step 4: Pantetheine 4'-phosphate <=> Dephospho-CoA. ATP + Pantetheine 4'-phosphate <=> Diphosphate + Dephospho-CoA (R03035, EC 2.7.7.3). Catalysed by pantetheine-phosphate adenylyltransferase: Theco_2147.
Step 5: Dephospho-CoA => CoA. ATP + Dephospho-CoA <=> ADP + CoA (R00130, EC 2.7.1.24). Catalysed by dephospho-CoA kinase: Theco_1334.

Further reactions:
- CoA + Apo-[acyl-carrier protein] => Acyl-carrier protein + Adenosine 3',5'-bisphosphate. CoA + Apo-[acyl-carrier protein] <=> Adenosine 3',5'-bisphosphate + Acyl-carrier protein (R01625, EC 2.7.8.7). Catalysed by holo-[acyl-carrier protein] synthase: Theco_0570.
- Pyruvate => (S)-2-Acetolactate. (S)-2-Acetolactate + CO2 <=> 2 Pyruvate (R00226, EC 2.2.1.6). Catalysed by acetolactate synthase I/II/III large subunit: Theco_1015; acetolactate synthase I/III small subunit: Theco_1016.
- (S)-2-Acetolactate => (R)-2,3-Dihydroxy-3-methylbutanoate. (R)-2,3-Dihydroxy-3-methylbutanoate + NADP+ <=> (S)-2-Acetolactate + NADPH + H+ (R04439, EC 1.1.1.86). Catalysed by ketol-acid reductoisomerase: Theco_1017.
- (R)-2,3-Dihydroxy-3-methylbutanoate => 3-Methyl-2-oxobutanoic acid. (R)-2,3-Dihydroxy-3-methylbutanoate <=> 3-Methyl-2-oxobutanoic acid + H2O (R04441, EC 4.2.1.9). Catalysed by dihydroxy-acid dehydratase: Theco_2477.
- Pantetheine => Pantetheine 4'-phosphate. ATP + Pantetheine <=> ADP + Pantetheine 4'-phosphate (R02971, EC 2.7.1.33). Catalysed by type III pantothenate kinase: Theco_3678; type II pantothenate kinase: Theco_1606.
- N-((R)-Pantothenoyl)-L-cysteine => (R)-4'-Phosphopantothenoyl-L-cysteine. ATP + N-((R)-Pantothenoyl)-L-cysteine <=> ADP + (R)-4'-Phosphopantothenoyl-L-cysteine (R04391, EC 2.7.1.33). Catalysed by type III pantothenate kinase: Theco_3678; type II pantothenate kinase: Theco_1606.

Compounds on the reference map, across all species:
CoA; Pyruvate; L-Aspartate; Adenosine 3',5'-bisphosphate; L-Cysteine; beta-Alanine; Uracil; 3-Methyl-2-oxobutanoic acid; L-Valine; Acyl-carrier protein; 5,6-Dihydrouracil; (R)-Pantoate; Spermine; Pantetheine; Pantothenate; Dephospho-CoA; 2-Dehydropantoate; (R)-4-Dehydropantoate; (R)-3,3-Dimethylmalate; Pantetheine 4'-phosphate; 3-Ureidopropionate; D-4'-Phosphopantothenate; Apo-[acyl-carrier protein]; N-((R)-Pantothenoyl)-L-cysteine; (R)-2,3-Dihydroxy-3-methylbutanoate; (R)-4'-Phosphopantothenoyl-L-cysteine; 3-Aminopropanal; Pantothenol; (S)-2-Acetolactate; (R)-4-Phosphopantoate

Modules complete in this genome:
- Valine/isoleucine biosynthesis, pyruvate => valine / 2-oxobutanoate => isoleucine (M00019)
- Pantothenate biosynthesis, valine/L-aspartate => pantothenate (M00119)
- Coenzyme A biosynthesis, pantothenate => CoA (M00120)

Related pathways:
- Glycolysis / Gluconeogenesis; Pyrimidine metabolism; Alanine, aspartate and glutamate metabolism; Cysteine and methionine metabolism; Arginine and proline metabolism; beta-Alanine metabolism; Propanoate metabolism
